Organism: Brassica napus
Source: MapMan bin assignment (PLAZA 5.0)

Genes assigned to this bin (6):
A01p34210, A03p41840, A05p28250, C01p43600, C03p51220, C05p43700

MapMan bin: External stimuli response > pathogen > effector-triggered immunity (ETI) network > regulatory protein (NDR1)
Identifier: 26.9.2.3
Parent bin: External stimuli response > pathogen > effector-triggered immunity (ETI) network
